Organism: Homo sapiens

Components:
1. NFKBIE (NF-kappa-B inhibitor epsilon, UniProt O00221)
2. NFKB1 (Nuclear factor NF-kappa-B p105 subunit, UniProt P19838)
3. NFKBIA (NF-kappa-B inhibitor alpha, UniProt P25963)
4. NFKB2 (Nuclear factor NF-kappa-B p100 subunit, UniProt Q00653)
5. RELB (Transcription factor RelB, UniProt Q01201)
6. RELA (Transcription factor p65, UniProt Q04206)
7. REL (Proto-oncogene c-Rel, UniProt Q04864)
8. NFKBIB (NF-kappa-B inhibitor beta, UniProt Q15653)
9. NFKBID (NF-kappa-B inhibitor delta, UniProt Q8NI38)
10. ANKRD27 (Ankyrin repeat domain-containing protein 27, UniProt Q96NW4)

hu.MAP: huMAP3_14474.1
Evidence: machine learning method evidence used in automatic assertion (ECO:0008004)

Complex: Predicted complex ANKRD27-NFKB1-NFKB2-NFKBIA and others
Complex Portal accession: CPX-22522